Taurine and hypotaurine metabolism - Paenarthrobacter aurescens
KEGG pathway aau00430
Organism: Paenarthrobacter aurescens (Prokaryotes > Bacteria > Actinomycetota > Paenarthrobacter)
The steps and any description are KEGG's general ones. This genome's genes are matched to them by orthology.
Class: Metabolism > Metabolism of other amino acids

Reactions:
L-Cysteate => Taurine. L-Cysteate <=> Taurine + CO2 (R01682, EC 4.1.1.15). Catalysed by glutamate decarboxylase: AAur_3971.
2-Oxoglutarate + Taurine => L-Glutamate + Sulfoacetaldehyde. Taurine + 2-Oxoglutarate <=> Sulfoacetaldehyde + L-Glutamate (R01684, EC 2.6.1.55). Catalysed by taurine---2-oxoglutarate transaminase: AAur_1939.
Taurine => 5-L-Glutamyl-taurine. (5-L-Glutamyl)-peptide + Taurine <=> Peptide + 5-L-Glutamyl-taurine (R01687, EC 2.3.2.2). Catalysed by gamma-glutamyltranspeptidase / glutathione hydrolase: ggt (AAur_3482).
L-Alanine <=> Pyruvate. L-Alanine + NAD+ + H2O <=> Pyruvate + Ammonia + NADH + H+ (R00396, EC 1.4.1.1). Catalysed by alanine dehydrogenase: ald (AAur_pTC20204), ald (AAur_3870), ald (AAur_pTC10072).
3-Sulfino-L-alanine => Hypotaurine. 3-Sulfino-L-alanine <=> Hypotaurine + CO2 (R02466, EC 4.1.1.15). Catalysed by glutamate decarboxylase: AAur_3971.
